Quorum sensing - Glutamicibacter creatinolyticus
KEGG pathway gcr02024
Organism: Glutamicibacter creatinolyticus (Prokaryotes > Bacteria > Actinomycetota > Glutamicibacter)
Derived from the reference map by orthology, which does not show that the pathway is active here.
Class: Cellular Processes > Cellular community - prokaryotes

## Genes
  trpE (GcLGCM259_1726): Anthranilate synthase component 1 [K01657; EC 4.1.3.27]
  GcLGCM259_0984: Phospho-2-dehydro-3-deoxyheptonate aldolase [K01626; EC 2.5.1.54]
  GcLGCM259_0624: Long-chain-fatty-acid--CoA ligase FadD15 [K01897; EC 6.2.1.3]
  GcLGCM259_0981: Long-chain-fatty-acid--CoA ligase FadD15 [K01897; EC 6.2.1.3]
  fadD (GcLGCM259_2488): Long-chain-fatty-acid--CoA ligase [K01897; EC 6.2.1.3]
  lcfB_1 (GcLGCM259_2548): Long-chain-fatty-acid--CoA ligase [K01897; EC 6.2.1.3]
  GcLGCM259_2240: Crp/Fnr family transcriptional regulator [K10914]
  ribD_1 (GcLGCM259_1737): Riboflavin biosynthesis protein RibD [K11752; EC 3.5.4.26, 1.1.1.193]
  GcLGCM259_0691: Hypothetical protein [K15580]
  GcLGCM259_0781: ABC transporter substrate-binding protein [K15580]
  GcLGCM259_0692: ABC transporter permease [K15581]
  GcLGCM259_0782: Dipeptide transport system permease protein DppB [K15581]
  GcLGCM259_0693: Peptide ABC transporter permease [K15582]
  GcLGCM259_0783: Peptide ABC transporter permease [K15582]
  GcLGCM259_0694: Methionine ABC transporter ATP-binding protein [K15583]
  gsiA_2 (GcLGCM259_0784): Glutathione import ATP-binding protein GsiA [K10823]
  GcLGCM259_0695: Hypothetical protein [K10823]
  GcLGCM259_0231: Peptide ABC transporter substrate-binding protein [K02035]
  appA_2 (GcLGCM259_0842): Oligopeptide-binding protein AppA precursor [K02035]
  GcLGCM259_1131: Hypothetical protein [K02035]
  GcLGCM259_1876: Peptide ABC transporter substrate-binding protein [K02035]
  GcLGCM259_2481: ABC transporter substrate-binding protein [K02035]
  GcLGCM259_2831: Peptide/nickel transport system substrate-binding protein [K02035]
  GcLGCM259_0232: Peptide ABC transporter permease [K02033]
  GcLGCM259_0841: Diguanylate cyclase [K02033]
  GcLGCM259_2482: ABC transporter permease [K02033]
  GcLGCM259_2835: ABC transporter permease [K02033]
  GcLGCM259_0233: Peptide ABC transporter permease [K02034]
  GcLGCM259_0840: Peptide ABC transporter permease [K02034]
  GcLGCM259_2483: ABC transporter permease [K02034]
  GcLGCM259_2834: ATP-binding cassette domain-containing protein [K02031]
  GcLGCM259_0234: ABC transporter ATP-binding protein [K02031]
  GcLGCM259_0788: Glutathione import ATP-binding protein GsiA [K02031]
  dppD (GcLGCM259_0839): Peptide ABC transporter ATP-binding protein [K02031]
  GcLGCM259_1874: Glutathione import ATP-binding protein GsiA [K02031]
  GcLGCM259_2484: ABC transporter ATP-binding protein [K02031]
  GcLGCM259_2972: Membrane protein [K03217]
  GcLGCM259_2102: Preprotein translocase subunit SecE [K03073]
  GcLGCM259_1677: Preprotein translocase subunit SecG [K03075]
  GcLGCM259_2058: Preprotein translocase subunit SecY [K03076]
  yajC (GcLGCM259_1513): Preprotein translocase subunit YajC [K03210]
  secA (GcLGCM259_1865): Preprotein translocase subunit SecA [K03070; EC 7.4.2.8]
  ftsY (GcLGCM259_1252): Signal recognition particle receptor FtsY [K03110]
  ffh (GcLGCM259_1261): Signal recognition particle protein [K03106; EC 3.6.5.4]
